# C5-Branched dibasic acid metabolism - Pseudomonas glycinae
KEGG pathway pgy00660
Organism: Pseudomonas glycinae (Prokaryotes > Bacteria > other Gammaproteobacteria > Pseudomonas)
Projected from a reference pathway through KEGG orthologs, so not all of it need apply to this organism.
Class: Metabolism > Carbohydrate metabolism

Isoleucine biosynthesis, pyruvate => 2-oxobutanoate (module M00535, partly present)
1) Pyruvate => (R)-2-Methylmalate. Reaction R07399. No gene is listed for this step.
2) (R)-2-Methylmalate <=> 2-Methylmaleate. (R)-2-Methylmalate <=> 2-Methylmaleate + H2O (R03896, EC 4.2.1.35). Catalysed by 3-isopropylmalate/(R)-2-methylmalate dehydratase large subunit: leuC (AWU82_02435), leuC (AWU82_15310); 3-isopropylmalate/(R)-2-methylmalate dehydratase small subunit: leuD (AWU82_02440), leuD (AWU82_15315).
3) 2-Methylmaleate <=> D-erythro-3-Methylmalate. 2-Methylmaleate + H2O <=> D-erythro-3-Methylmalate (R03898, EC 4.2.1.35). Catalysed by 3-isopropylmalate/(R)-2-methylmalate dehydratase large subunit: leuC; 3-isopropylmalate/(R)-2-methylmalate dehydratase small subunit: leuD.
4) D-erythro-3-Methylmalate <=> 2-Oxobutanoate. 2-Oxobutanoate + CO2 + NADH + H+ <=> D-erythro-3-Methylmalate + NAD+ (R00994, EC 1.1.1.85). Catalysed by 3-isopropylmalate dehydrogenase: leuB (AWU82_02450).

Further reactions
  Pyruvate => (S)-2-Acetolactate. (S)-2-Acetolactate + CO2 <=> 2 Pyruvate (R00226, EC 2.2.1.6). Catalysed by acetolactate synthase I/II/III large subunit: AWU82_16045, AWU82_26370; acetolactate synthase I/III small subunit: AWU82_16040.
  Itaconate <=> Itaconyl-CoA. ATP + Itaconate + CoA <=> ADP + Orthophosphate + Itaconyl-CoA (R02404, EC 6.2.1.5). Catalysed by succinyl-CoA synthetase alpha subunit: AWU82_01050; succinyl-CoA synthetase beta subunit: AWU82_01045.
